One subsystem of EMBL GEMs Mycobacterium arosiense ATCC BAA 1401 DSM 45069, a genome-scale metabolic model of Mycobacterium arosiense ATCC BAA 1401 DSM 45069: 86 reactions and 35 genes.
The model file names no subsystems; reactions are grouped by the subsystem or pathway that their identifiers have in BiGG, VMH, KEGG or MetaCyc, so a group may be only a fragment of its pathway.

- 1,2-Diacyl-sn-glycerol (ditetradecanoyl, n-C14:0) [periplasm] => 1,2-Diacyl-sn-glycerol (ditetradecanoyl, n-C14:0) [cytosol]. 1,2 diacylglycerol transport via flipping (periplasm to cytoplasm, n-C14:0), no gene assigned.
- 1,2-Diacyl-sn-glycerol (dihexadecanoyl, n-C16:0) [periplasm] => 1,2-Diacyl-sn-glycerol (dihexadecanoyl, n-C16:0) [cytosol]. 1,2 diacylglycerol transport via flipping (periplasm to cytoplasm, n-C16:0), no gene assigned.
- 1,2-Diacyl-sn-glycerol (dihexadec-9-enoyl, n-C16:1) [periplasm] => 1,2-Diacyl-sn-glycerol (dihexadec-9-enoyl, n-C16:1) [cytosol]. 1,2 diacylglycerol transport via flipping (periplasm to cytoplasm, n-C16:1), no gene assigned.
- 1,2-Diacyl-sn-glycerol (dioctadecanoyl, n-C18:0) [periplasm] => 1,2-Diacyl-sn-glycerol (dioctadecanoyl, n-C18:0) [cytosol]. 1,2 diacylglycerol transport via flipping (periplasm to cytoplasm, n-C18:0), no gene assigned.
- 2-dodecanoyl-sn-glycerol 3-phosphate [periplasm] => 2-dodecanoyl-sn-glycerol 3-phosphate [cytosol]. 2-Acyl-sn-glycero-3-phosphatidate (n-C12:0) transporter via facilitated diffusion (periplasm), no gene assigned.
- 2-tetradec-7-enoyl-sn-glycerol 3-phosphate [periplasm] => 2-tetradec-7-enoyl-sn-glycerol 3-phosphate [cytosol]. 2-Acyl-sn-glycero-3-phosphatidate (n-C14:1) transporter via facilitated diffusion (periplasm), no gene assigned.
- 2-octadec-11-enoyl-sn-glycerol 3-phosphate [periplasm] => 2-octadec-11-enoyl-sn-glycerol 3-phosphate [cytosol]. 2-Acyl-sn-glycero-3-phosphatidate (n-C18:1) transporter via facilitated diffusion (periplasm), no gene assigned.
- 2-Acyl-sn-glycero-3-phosphoethanolamine (n-C12:0) [periplasm] => 2-Acyl-sn-glycero-3-phosphoethanolamine (n-C12:0) [cytosol]. 2-Acyl-sn-glycero-3-phosphoethanolamine (n-C12:0) transporter via facilitated diffusion (periplasm), no gene assigned.
- 2-Acyl-sn-glycero-3-phosphoethanolamine (n-C14:0) [periplasm] => 2-Acyl-sn-glycero-3-phosphoethanolamine (n-C14:0) [cytosol]. 2-Acyl-sn-glycero-3-phosphoethanolamine (n-C14:0) transporter via facilitated diffusion (periplasm), no gene assigned.
- 2-Acyl-sn-glycero-3-phosphoethanolamine (n-C14:1) [periplasm] => 2-Acyl-sn-glycero-3-phosphoethanolamine (n-C14:1) [cytosol]. 2-Acyl-sn-glycero-3-phosphoethanolamine (n-C14:1) transporter via facilitated diffusion (periplasm), no gene assigned.
- 2-Acyl-sn-glycero-3-phosphoethanolamine (n-C16:0) [periplasm] => 2-Acyl-sn-glycero-3-phosphoethanolamine (n-C16:0) [cytosol]. 2-Acyl-sn-glycero-3-phosphoethanolamine (n-C16:0) transporter via facilitated diffusion (periplasm), no gene assigned.
- 2-Acyl-sn-glycero-3-phosphoethanolamine (n-C16:1) [periplasm] => 2-Acyl-sn-glycero-3-phosphoethanolamine (n-C16:1) [cytosol]. 2-Acyl-sn-glycero-3-phosphoethanolamine (n-C16:1) transporter via facilitated diffusion (periplasm), no gene assigned.
- 2-Acyl-sn-glycero-3-phosphoethanolamine (n-C18:0) [periplasm] => 2-Acyl-sn-glycero-3-phosphoethanolamine (n-C18:0) [cytosol]. 2-Acyl-sn-glycero-3-phosphoethanolamine (n-C18:0) transporter via facilitated diffusion (periplasm), no gene assigned.
- 2-Acyl-sn-glycero-3-phosphoethanolamine (n-C18:1) [periplasm] => 2-Acyl-sn-glycero-3-phosphoethanolamine (n-C18:1) [cytosol]. 2-Acyl-sn-glycero-3-phosphoethanolamine (n-C18:1) transporter via facilitated diffusion (periplasm), no gene assigned.
- 2-Acyl-sn-glycero-3-phosphoglycerol (n-C12:0) [periplasm] => 2-Acyl-sn-glycero-3-phosphoglycerol (n-C12:0) [cytosol]. 2-Acyl-sn-glycero-3-phosphoglycerol (n-C12:0) transporter via facilitated diffusion (periplasm), no gene assigned.
- 2-Acyl-sn-glycero-3-phosphoglycerol (n-C14:0) [periplasm] => 2-Acyl-sn-glycero-3-phosphoglycerol (n-C14:0) [cytosol]. 2-Acyl-sn-glycero-3-phosphoglycerol (n-C14:0) transporter via facilitated diffusion (periplasm), no gene assigned.
- 2-Acyl-sn-glycero-3-phosphoglycerol (n-C14:1) [periplasm] => 2-Acyl-sn-glycero-3-phosphoglycerol (n-C14:1) [cytosol]. 2-Acyl-sn-glycero-3-phosphoglycerol (n-C14:1) transporter via facilitated diffusion (periplasm), no gene assigned.
- 2-Acyl-sn-glycero-3-phosphoglycerol (n-C16:1) [periplasm] => 2-Acyl-sn-glycero-3-phosphoglycerol (n-C16:1) [cytosol]. 2-Acyl-sn-glycero-3-phosphoglycerol (n-C16:1) transporter via facilitated diffusion (periplasm), no gene assigned.
- 2-Acyl-sn-glycero-3-phosphoglycerol (n-C18:0) [periplasm] => 2-Acyl-sn-glycero-3-phosphoglycerol (n-C18:0) [cytosol]. 2-Acyl-sn-glycero-3-phosphoglycerol (n-C18:0) transporter via facilitated diffusion (periplasm), no gene assigned.
- 2-Acyl-sn-glycero-3-phosphoglycerol (n-C18:1) [periplasm] => 2-Acyl-sn-glycero-3-phosphoglycerol (n-C18:1) [cytosol]. 2-Acyl-sn-glycero-3-phosphoglycerol (n-C18:1) transporter via facilitated diffusion (periplasm), no gene assigned.
- H+ [periplasm] + 2-Dehydro-D-gluconate [periplasm] => H+ [cytosol] + 2-Dehydro-D-gluconate [cytosol]. 2DHGLCNkt tpp, no gene assigned.
- H+ [periplasm] + 4-Hydroxyphenylacetate [periplasm] => H+ [cytosol] + 4-Hydroxyphenylacetate [cytosol]. 4 hydroxyphenylacetate transport in via proton symport periplasm, encoded by WP_083064921.1 or WP_083065815.1.
- Phosphoenolpyruvate [cytosol] + N-Acetylmuramate [periplasm] => N-acetylmuramate 6-phosphate [cytosol] + Pyruvate [cytosol]. N-acetylmuramate transport via PEP:Pyr PTS (periplasm), no gene assigned.
- Cis-Aconitate [periplasm] => Cis-Aconitate [cytosol]. Cisaconitate transport periplasm, no gene assigned.
- Arsenite [cytosol] + Sodium [periplasm] => Sodium [cytosol] + Arsenite [periplasm]. Arsenite transporter via sodium antiport (periplasm), encoded by WP_007170250.1.
- Arsenite [cytosol] + ATP [cytosol] + H2O [cytosol] => ADP [cytosol] + H+ [cytosol] + Phosphate [cytosol] + Arsenite [periplasm]. Arsenite efflux via ATP hydrolysis (periplasm) (EC 3.6.3.16), encoded by WP_083066175.1.
- ATP [cytosol] + H2O [cytosol] + Butanesulfonate [periplasm] => ADP [cytosol] + Butanesulfonate [cytosol] + H+ [cytosol] + Phosphate [cytosol]. Butanesulfonate transport via ABC system (periplasm), encoded by (WP_083063214.1 and WP_083064279.1 and WP_083064330.1) or (WP_083063216.1 and WP_083063330.1 and WP_083064182.1) or (WP_083063216.1 and WP_083064181.1 and WP_083064182.1) or (WP_083064181.1 and WP_083064182.1 and WP_083065340.1) or (WP_083064279.1 and WP_083064330.1 and WP_083065340.1) or (WP_083064509.1 and WP_083064510.1 and WP_083064551.1).
- Butyrate (n-C4:0) [periplasm] + H+ [periplasm] <=> Butyrate (n-C4:0) [cytosol] + H+ [cytosol]. Butyrate transport via proton symport, reversible (periplasm), encoded by WP_083067136.1.
- H+ [periplasm] + Benzoate [periplasm] => H+ [cytosol] + Benzoate [cytosol]. Benzoate transport in via proton symport (periplasm), encoded by WP_083064645.1.
- ATP [cytosol] + H2O [cytosol] + Calcium [periplasm] => ADP [cytosol] + Calcium [cytosol] + H+ [cytosol] + Phosphate [cytosol]. Calcium transport via ABC system (periplasm) (EC 3.6.3.8), encoded by WP_083064143.1.
- CO2 [periplasm] <=> CO2 [cytosol]. CO2 transporter via diffusion (periplasm), spontaneous (no gene).
- D-Carnitine [periplasm] + H+ [periplasm] <=> D-Carnitine [cytosol] + H+ [cytosol]. D-carnitine outward transport (H+ antiport), encoded by WP_083063235.1 or WP_083065648.1.
- L-Carnitine [periplasm] + H+ [periplasm] <=> L-Carnitine [cytosol] + H+ [cytosol]. L-carnitine outward transport (H+ antiport), encoded by WP_083063235.1 or WP_083065648.1.
- ATP [cytosol] + H2O [cytosol] + Crotonobetaine [periplasm] => ADP [cytosol] + Crotonobetaine [cytosol] + H+ [cytosol] + Phosphate [cytosol]. Crotonobetaine transport via ABC system (periplasm), no gene assigned.
- Crotonobetaine [periplasm] + H+ [periplasm] <=> Crotonobetaine [cytosol] + H+ [cytosol]. Cronobetaine outward transport (H+ antiport), encoded by WP_083063235.1 or WP_083065648.1.
- ATP [cytosol] + H2O [cytosol] + Ethanesulfonate [periplasm] => ADP [cytosol] + Ethanesulfonate [cytosol] + H+ [cytosol] + Phosphate [cytosol]. Ethanesulfonate transport via ABC system (periplasm), encoded by (WP_083063214.1 and WP_083064279.1 and WP_083064330.1) or (WP_083063216.1 and WP_083063330.1 and WP_083064182.1) or (WP_083064279.1 and WP_083064330.1 and WP_083064550.1) or (WP_083064279.1 and WP_083064330.1 and WP_083065340.1) or (WP_083064509.1 and WP_083064510.1 and WP_083064551.1).
- Ethanol [periplasm] <=> Ethanol [cytosol]. Ethanol reversible transport via diffusion (periplasm), spontaneous (no gene).
- GTP [cytosol] + H2O [cytosol] + Fe2+ [periplasm] => Fe2+ [cytosol] + GDP [cytosol] + H+ [cytosol] + Phosphate [cytosol]. Iron (II) transport via ABC system (GTP) (periplasm), encoded by WP_083062979.1.
- GTP [cytosol] + H2O [cytosol] + Fe3+ [periplasm] => Fe3+ [cytosol] + GDP [cytosol] + H+ [cytosol] + Phosphate [cytosol]. Iron (III) transport via ABC system (GTP) (periplasm), encoded by WP_083062979.1.
- Glycine betaine [periplasm] + H+ [periplasm] => Glycine betaine [cytosol] + H+ [cytosol]. Glycine betaine transport via proton symport (periplasm), encoded by WP_083063235.1.
- Glycerol [cytosol] <=> Glycerol [periplasm]. Glycerol transport via channel (periplasm), spontaneous (no gene).
- H2O [periplasm] <=> H2O [cytosol]. H2O transport via diffusion (periplasm), spontaneous (no gene).
- H2 [periplasm] <=> H2 [cytosol]. Hydrogen transport diffusion (periplasm), spontaneous (no gene).
- 3-hydroxycinnamic acid [periplasm] + H+ [periplasm] <=> 3-hydroxycinnamic acid [cytosol] + H+ [cytosol]. 3-hydroxycinnamic acid transport via proton symport, reversible (periplasm), encoded by WP_083063221.1 or WP_083065815.1.
- H+ [periplasm] + Hexanoate (n-C6:0) [periplasm] <=> H+ [cytosol] + Hexanoate (n-C6:0) [cytosol]. Hexanoate transport via proton symport, reversible (periplasm), encoded by WP_083067136.1.
- 3-(3-hydroxy-phenyl)propionate [periplasm] + H+ [periplasm] <=> 3-(3-hydroxy-phenyl)propionate [cytosol] + H+ [cytosol]. 3-(3-hydroxyphenyl)propionate transport via proton symport, reversible (periplasm), encoded by WP_083063221.1 or WP_083065815.1.
- ATP [cytosol] + H2O [cytosol] + Isethionic acid [periplasm] => ADP [cytosol] + H+ [cytosol] + Isethionic acid [cytosol] + Phosphate [cytosol]. Isethionate transport via ABC system (periplasm), encoded by (WP_083063214.1 and WP_083064279.1 and WP_083064330.1) or (WP_083063216.1 and WP_083063330.1 and WP_083064182.1) or (WP_083063216.1 and WP_083064181.1 and WP_083064182.1) or (WP_083064181.1 and WP_083064182.1 and WP_083065340.1) or (WP_083064279.1 and WP_083064330.1 and WP_083064550.1) or (WP_083064279.1 and WP_083064330.1 and WP_083065340.1) or (WP_083064509.1 and WP_083064510.1 and WP_083064551.1).
- Methanol [periplasm] <=> Methanol [cytosol]. Methanol reversible transport via diffusion (periplasm), spontaneous (no gene).
- H+ [periplasm] + Mn2+ [periplasm] => H+ [cytosol] + Mn2+ [cytosol]. Manganese (Mn+2) transport in via proton symport (periplasm), encoded by WP_083064119.1.
- ATP [cytosol] + H2O [cytosol] + Methanesulfonate [periplasm] => ADP [cytosol] + H+ [cytosol] + Methanesulfonate [cytosol] + Phosphate [cytosol]. Methanesulfonate transport via ABC system (periplasm), encoded by (WP_083063214.1 and WP_083064279.1 and WP_083064330.1) or (WP_083063216.1 and WP_083063330.1 and WP_083064182.1) or (WP_083064279.1 and WP_083064330.1 and WP_083064550.1) or (WP_083064279.1 and WP_083064330.1 and WP_083065340.1) or (WP_083064509.1 and WP_083064510.1 and WP_083064551.1).
- H+ [periplasm] + Nitrate [periplasm] => H+ [cytosol] + Nitrate [cytosol]. Nitrate transport in via proton symport (periplasm), no gene assigned.
- Formate [cytosol] + Oxalate [periplasm] <=> Oxalate [cytosol] + Formate [periplasm]. Oxalate:Formate antiporter (periplasm), no gene assigned.
- ATP [cytosol] + H2O [cytosol] + 1,2-didodecanoyl-sn-glycerol 3-phosphate [cytosol] => ADP [cytosol] + H+ [cytosol] + Phosphate [cytosol] + 1,2-didodecanoyl-sn-glycerol 3-phosphate [periplasm]. Phosphatidate transport via ABC system (n-C12:0, periplasm), encoded by WP_083062784.1 or WP_083066005.1 or WP_083066006.1.
- ATP [cytosol] + H2O [cytosol] + 1,2-ditetradecanoyl-sn-glycerol 3-phosphate [cytosol] => ADP [cytosol] + H+ [cytosol] + Phosphate [cytosol] + 1,2-ditetradecanoyl-sn-glycerol 3-phosphate [periplasm]. Phosphatidate transport via ABC system (n-C14:0, periplasm), encoded by WP_083062784.1 or WP_083066005.1 or WP_083066006.1.
- ATP [cytosol] + H2O [cytosol] + 1,2-ditetradec-7-enoyl-sn-glycerol 3-phosphate [cytosol] => ADP [cytosol] + H+ [cytosol] + Phosphate [cytosol] + 1,2-ditetradec-7-enoyl-sn-glycerol 3-phosphate [periplasm]. Phosphatidate transport via ABC system (n-C14:1, periplasm), encoded by WP_083062784.1 or WP_083066005.1 or WP_083066006.1.
- ATP [cytosol] + H2O [cytosol] + 1,2-dihexadec-9-enoyl-sn-glycerol 3-phosphate [cytosol] => ADP [cytosol] + H+ [cytosol] + Phosphate [cytosol] + 1,2-dihexadec-9-enoyl-sn-glycerol 3-phosphate [periplasm]. Phosphatidate transport via ABC system (n-C16:1, periplasm), encoded by WP_083062784.1 or WP_083066005.1 or WP_083066006.1.
- ATP [cytosol] + H2O [cytosol] + 1,2-dioctadecanoyl-sn-glycerol 3-phosphate [cytosol] => ADP [cytosol] + H+ [cytosol] + Phosphate [cytosol] + 1,2-dioctadecanoyl-sn-glycerol 3-phosphate [periplasm]. Phosphatidate transport via ABC system (n-C18:0, periplasm), encoded by WP_083062784.1 or WP_083066005.1 or WP_083066006.1.
- ATP [cytosol] + H2O [cytosol] + 1,2-dioctadec-11-enoyl-sn-glycerol 3-phosphate [cytosol] => ADP [cytosol] + H+ [cytosol] + Phosphate [cytosol] + 1,2-dioctadec-11-enoyl-sn-glycerol 3-phosphate [periplasm]. Phosphatidate transport via ABC system (n-C18:1, periplasm), encoded by WP_083062784.1 or WP_083066005.1 or WP_083066006.1.
- ATP [cytosol] + H2O [cytosol] + Phosphatidylethanolamine (didodecanoyl, n-C12:0) [cytosol] => ADP [cytosol] + H+ [cytosol] + Phosphate [cytosol] + Phosphatidylethanolamine (didodecanoyl, n-C12:0) [periplasm]. Phosphatidylethanolamine transport via ABC system (n-C12:0, periplasm), encoded by WP_083062784.1 or WP_083066005.1 or WP_083066006.1.
- ATP [cytosol] + H2O [cytosol] + Phosphatidylethanolamine (ditetradecanoyl, n-C14:0) [cytosol] => ADP [cytosol] + H+ [cytosol] + Phosphate [cytosol] + Phosphatidylethanolamine (ditetradecanoyl, n-C14:0) [periplasm]. Phosphatidylethanolamine transport via ABC system (n-C14:0, periplasm), encoded by WP_083062784.1 or WP_083066005.1 or WP_083066006.1.
- ATP [cytosol] + H2O [cytosol] + Phosphatidylethanolamine (ditetradec-7-enoyl, n-C14:1) [cytosol] => ADP [cytosol] + H+ [cytosol] + Phosphate [cytosol] + Phosphatidylethanolamine (ditetradec-7-enoyl, n-C14:1) [periplasm]. Phosphatidylethanolamine transport via ABC system (n-C14:1, periplasm), encoded by WP_083062784.1 or WP_083066005.1 or WP_083066006.1.
- ATP [cytosol] + H2O [cytosol] + Phosphatidylethanolamine (dihexadecanoyl, n-C16:0) [cytosol] => ADP [cytosol] + H+ [cytosol] + Phosphate [cytosol] + Phosphatidylethanolamine (dihexadecanoyl, n-C16:0) [periplasm]. Phosphatidylethanolamine transport via ABC system (n-C16:0, periplasm), encoded by WP_083062784.1 or WP_083066005.1 or WP_083066006.1.
- ATP [cytosol] + H2O [cytosol] + Phosphatidylethanolamine (dihexadec-9enoyl, n-C16:1) [cytosol] => ADP [cytosol] + H+ [cytosol] + Phosphate [cytosol] + Phosphatidylethanolamine (dihexadec-9enoyl, n-C16:1) [periplasm]. Phosphatidylethanolamine transport via ABC system (n-C16:1, periplasm), encoded by WP_083062784.1 or WP_083066005.1 or WP_083066006.1.
- ATP [cytosol] + H2O [cytosol] + Phosphatidylethanolamine (dioctadecanoyl, n-C18:0) [cytosol] => ADP [cytosol] + H+ [cytosol] + Phosphate [cytosol] + Phosphatidylethanolamine (dioctadecanoyl, n-C18:0) [periplasm]. Phosphatidylethanolamine transport via ABC system (n-C18:0, periplasm), encoded by WP_083062784.1 or WP_083066005.1 or WP_083066006.1.
- ATP [cytosol] + H2O [cytosol] + Phosphatidylethanolamine (dioctadec-11-enoyl, n-C18:1) [cytosol] => ADP [cytosol] + H+ [cytosol] + Phosphate [cytosol] + Phosphatidylethanolamine (dioctadec-11-enoyl, n-C18:1) [periplasm]. Phosphatidylethanolamine transport via ABC system (n-C18:1, periplasm), encoded by WP_083062784.1 or WP_083066005.1 or WP_083066006.1.
- ATP [cytosol] + H2O [cytosol] + Phosphatidylglycerol (didodecanoyl, n-C12:0) [cytosol] => ADP [cytosol] + H+ [cytosol] + Phosphate [cytosol] + Phosphatidylglycerol (didodecanoyl, n-C12:0) [periplasm]. Phosphatidylglycerol transport via ABC system (n-C12:0, periplasm), encoded by WP_083062784.1 or WP_083066005.1 or WP_083066006.1.
- ATP [cytosol] + H2O [cytosol] + Phosphatidylglycerol (ditetradecanoyl, n-C14:0) [cytosol] => ADP [cytosol] + H+ [cytosol] + Phosphate [cytosol] + Phosphatidylglycerol (ditetradecanoyl, n-C14:0) [periplasm]. Phosphatidylglycerol transport via ABC system (n-C14:0, periplasm), encoded by WP_083062784.1 or WP_083066005.1 or WP_083066006.1.
- ATP [cytosol] + H2O [cytosol] + Phosphatidylglycerol (ditetradec-7-enoyl, n-C14:1) [cytosol] => ADP [cytosol] + H+ [cytosol] + Phosphate [cytosol] + Phosphatidylglycerol (ditetradec-7-enoyl, n-C14:1) [periplasm]. Phosphatidylglycerol transport via ABC system (n-C14:1, periplasm), encoded by WP_083062784.1 or WP_083066005.1 or WP_083066006.1.
- ATP [cytosol] + H2O [cytosol] + Phosphatidylglycerol (dihexadecanoyl, n-C16:0) [cytosol] => ADP [cytosol] + H+ [cytosol] + Phosphate [cytosol] + Phosphatidylglycerol (dihexadecanoyl, n-C16:0) [periplasm]. Phosphatidylglycerol transport via ABC system (n-C16:0, periplasm), encoded by WP_083062784.1 or WP_083066005.1 or WP_083066006.1.
- ATP [cytosol] + H2O [cytosol] + Phosphatidylglycerol (dihexadec-9-enoyl, n-C16:1) [cytosol] => ADP [cytosol] + H+ [cytosol] + Phosphate [cytosol] + Phosphatidylglycerol (dihexadec-9-enoyl, n-C16:1) [periplasm]. Phosphatidylglycerol transport via ABC system (n-C16:1, periplasm), encoded by WP_083062784.1 or WP_083066005.1 or WP_083066006.1.
- ATP [cytosol] + H2O [cytosol] + Phosphatidylglycerol (dioctadecanoyl, n-C18:0) [cytosol] => ADP [cytosol] + H+ [cytosol] + Phosphate [cytosol] + Phosphatidylglycerol (dioctadecanoyl, n-C18:0) [periplasm]. Phosphatidylglycerol transport via ABC system (n-C18:0, periplasm), encoded by WP_083062784.1 or WP_083066005.1 or WP_083066006.1.
- ATP [cytosol] + H2O [cytosol] + Phosphatidylglycerol (dioctadec-11-enoyl, n-C18:1) [cytosol] => ADP [cytosol] + H+ [cytosol] + Phosphate [cytosol] + Phosphatidylglycerol (dioctadec-11-enoyl, n-C18:1) [periplasm]. Phosphatidylglycerol transport via ABC system (n-C18:1, periplasm), encoded by WP_083062784.1 or WP_083066005.1 or WP_083066006.1.
- ATP [cytosol] + H2O [cytosol] + Protoheme [cytosol] => ADP [cytosol] + H+ [cytosol] + Phosphate [cytosol] + Protoheme [periplasm]. Protoheme transport via ABC system (periplasm) (EC 3.6.3.41), no gene assigned.
- Sodium [periplasm] + Propionate (n-C3:0) [periplasm] => Sodium [cytosol] + Propionate (n-C3:0) [cytosol]. Na+/Propionate symporter (periplasm), no gene assigned.
- H+ [periplasm] + L-Proline [periplasm] <=> H+ [cytosol] + L-Proline [cytosol]. L-proline reversible transport via proton symport (periplasm), encoded by WP_083063235.1 or WP_083065648.1.
- ATP [cytosol] + H2O [cytosol] + Salmochelin-S4 [cytosol] => ADP [cytosol] + H+ [cytosol] + Phosphate [cytosol] + Salmochelin-S4 [periplasm]. Salmochelin S4 transport via ABC system periplasm, encoded by WP_083062888.1.
- H+ [periplasm] + Shikimate [periplasm] => H+ [cytosol] + Shikimate [cytosol]. Shikimate transport in via proton symport (periplasm), encoded by WP_083063354.1 or WP_083063503.1.
- ATP [cytosol] + H2O [cytosol] + Sulfoacetate [periplasm] => ADP [cytosol] + H+ [cytosol] + Phosphate [cytosol] + Sulfoacetate [cytosol]. Sulfoacetate transport via ABC system (periplasm), encoded by (WP_083063214.1 and WP_083064279.1 and WP_083064330.1) or (WP_083064279.1 and WP_083064330.1 and WP_083065340.1) or (WP_083064509.1 and WP_083064510.1 and WP_083064551.1).
- ATP [cytosol] + H2O [cytosol] + Taurine [periplasm] => ADP [cytosol] + H+ [cytosol] + Phosphate [cytosol] + Taurine [cytosol]. Taurine transport via ABC system (periplasm) (EC 3.6.3.36), encoded by (WP_083063216.1 and WP_083063330.1 and WP_083064182.1) or (WP_083063216.1 and WP_083064181.1 and WP_083064182.1) or (WP_083064181.1 and WP_083064182.1 and WP_083065340.1) or (WP_083064279.1 and WP_083064330.1 and WP_083064550.1) or (WP_083064509.1 and WP_083064510.1 and WP_083064551.1).
- Toluene [periplasm] <=> Toluene [cytosol]. Toluene transport via diffusion, no gene assigned.
- H+ [periplasm] + 4-Hydroxybenzoate [periplasm] <=> 4-Hydroxybenzoate [cytosol] + H+ [cytosol]. UHBZ1t LPAREN pp RPAREN, encoded by WP_083064645.1.
- H+ [periplasm] + Vanillate [periplasm] <=> H+ [cytosol] + Vanillate [cytosol]. Vanillateproton symport transport, no gene assigned.
- H+ [periplasm] + Arsenate [periplasm] <=> Arsenate [cytosol] + H+ [cytosol]. Arsenate reversible transport via symport (periplasm), no gene assigned.
- Arsenate [cytosol] + Sodium [periplasm] => Sodium [cytosol] + Arsenate [periplasm]. Arsenate transporter via sodium antiport (periplasm), encoded by WP_007170250.1.
- ATP [cytosol] + Reduced glutathione [cytosol] + H2O [cytosol] => ADP [cytosol] + H+ [cytosol] + Phosphate [cytosol] + Reduced glutathione [periplasm]. Glutathione export via ABC system (cytoplasm to periplasm), no gene assigned.
- ATP [cytosol] + H2O [cytosol] + Reduced glutathione [periplasm] => ADP [cytosol] + Reduced glutathione [cytosol] + H+ [cytosol] + Phosphate [cytosol]. Reduced glutathione via ABC system (periplasm), encoded by (WP_083062571.1 and WP_083062724.1 and WP_083063977.1 and WP_083065357.1) or (WP_083062724.1 and WP_083063977.1 and WP_083063997.1 and WP_083065357.1).

Subsystem: Transport, Inner Membrane